Organism: Miscanthus sinensis
Source: MapMan bin assignment (PLAZA 5.0)

Genes assigned to this bin (7):
Misin11G095300, Misin13G020600, Misin01G216700, Misin07G173800, Misin07G530300, Misin12G105100, Misin17G251600

MapMan bin: Protein biosynthesis > aminoacyl-tRNA synthetase activities > tyrosine-tRNA ligase
Identifier: 17.2.21
Parent bin: Protein biosynthesis > aminoacyl-tRNA synthetase activities
